Lipid metabolism > phytosterol biosynthesis > phytosterol esterification
Physcomitrium patens, MapMan bin assignment (PLAZA 5.0)

Identifier: 5.5.4
Parent bin: Lipid metabolism > phytosterol biosynthesis
Child terms with annotated genes: Lipid metabolism > phytosterol biosynthesis > phytosterol esterification > phospholipid:sterol acyltransferase (1); Lipid metabolism > phytosterol biosynthesis > phytosterol esterification > acyl-CoA:cholesterol acyltransferase (3)

Lipid metabolism > phytosterol biosynthesis > phytosterol esterification > phospholipid:sterol acyltransferase (1):
- LOC112293950 (phospholipid--sterol O-acyltransferase)

Lipid metabolism > phytosterol biosynthesis > phytosterol esterification > acyl-CoA:cholesterol acyltransferase (3):
LOC112288014, Pp3c12_20130, LOC112279291
